Tetrahydrofolate interconversion in Devosia equisanguinis

Class: One-carbon metabolism. Proteins placed by automatic annotation (unreviewed entries).

Member: glycine hydroxymethyltransferase (EC 2.1.2.1); D-alanine 2-hydroxymethyltransferase (EC 2.1.2.7). Genes: glyA1 (DEVEQU_03763, A0A447IGJ4)
  (6R)-5,10-methylene-5,6,7,8-tetrahydrofolate + glycine + H2O = (6S)-5,6,7,8-tetrahydrofolate + L-serine [RHEA:15481]
  (6R)-5,10-methylene-5,6,7,8-tetrahydrofolate + D-alanine + H2O = 2-methylserine + (6S)-5,6,7,8-tetrahydrofolate [RHEA:10064]
Member: methylenetetrahydrofolate reductase (NADH) (EC 1.5.1.54); methylenetetrahydrofolate reductase [NAD(P)H] (EC 1.5.1.20). Genes: metF (DEVEQU_02529, A0A3S4CD29)
  (6S)-5-methyl-5,6,7,8-tetrahydrofolate + NAD(+) = (6R)-5,10-methylene-5,6,7,8-tetrahydrofolate + NADH + H(+) [RHEA:19821]
Member: methylenetetrahydrofolate dehydrogenase (NADP(+)) (EC 1.5.1.5); methenyltetrahydrofolate cyclohydrolase (EC 3.5.4.9). Genes: folD (DEVEQU_03637, A0A3S4ENX3)
  (6R)-5,10-methylene-5,6,7,8-tetrahydrofolate + NADP(+) = (6R)-5,10-methenyltetrahydrofolate + NADPH [RHEA:22812]
  (6R)-5,10-methenyltetrahydrofolate + H2O = (6R)-10-formyltetrahydrofolate + H(+) [RHEA:23700]
